L-alanine degradation via transaminase pathway in Ploceus nigricollis

Class: Amino-acid degradation. Proteins placed by automatic annotation (unreviewed entries).

Sub-pathway: pyruvate from L-alanine
Step 1 of 1: alanine transaminase (EC 2.6.1.2). Genes: Gpt2 (PLONIG_R14169, A0A7L0YW26)
  L-alanine + 2-oxoglutarate = pyruvate + L-glutamate [RHEA:19453]
